Organism: Bos taurus
Cofactors: Zinc (II) ion

## Reactions catalysed
Adenosine triphosphate + L-Alanine + tRNA(Ala) => Adenosine monophosphate + Pyrophosphate + L-Alanyl-tRNA(Ala)

## Function
Catalyzes the attachment of alanine to tRNA(Ala) in a two-step reaction: alanine is first activated by ATP to form Ala-AMP and then transferred to the acceptor end of tRNA(Ala). Also edits incorrectly charged tRNA(Ala) via its editing domain.

Enzyme or complex: Alanine--tRNA ligase, cytoplasmic (AARS protein, AARS, UniProt A6QLT9)